DNA replication in Levilinea saccharolytica

Class: Genetic information processing. Proteins placed by automatic annotation (unreviewed entries).

Member: ribonucleoside-diphosphate reductase (EC 1.17.4.1). Genes: ADN01_14825 (A0A0P6X8L1)
  a 2'-deoxyribonucleoside 5'-diphosphate + [thioredoxin]-disulfide + H2O = a ribonucleoside 5'-diphosphate + [thioredoxin]-dithiol [RHEA:23252]
